MapMan bin: Protein homeostasis > proteolysis > protease inhibitor activities > Cystatin protease inhibitor
Species: Lotus japonicus
Database: MapMan bin assignment (MapMan store resource 543)
Identifier: 19.4.6.5
Parent bin: Protein homeostasis > proteolysis > protease inhibitor activities

Genes assigned to this bin (7):
lotjagi1g1v0198500, lotjagi3g1v0308900, lotjagi3g1v0312600, lotjagi4g1v0368500, lotjagi6g1v0286200, lotjagi1g1v0657400, lotjagi3g1v0309000
